One subsystem of Photobacterium_phosphoreum_S49_bc44__testmultiplegenomes.RAST.fbamodel (TheMEMOLab/SalmonMicrobialGenomeAtlas_SMGA), a genome-scale metabolic model of Photobacterium phosphoreum: 14 reactions and 18 genes.
The model file names no subsystems; reactions are grouped by the subsystem or pathway that their identifiers have in BiGG, VMH, KEGG or MetaCyc, so a group may be only a fragment of its pathway.

1. N acetylmuramate 6 phosphate hydro lyase N acetyl D glucosamine 6 phosphate forming, EC 4.2.1.126
   H2O + MurNAc 6-phosphate ⇌ H+ + D-Lactate + N-Acetyl-D-glucosamine 6-phosphate  (cytosol_0)
   Genes: Photobacterium_phosphoreum_S49_bc44__testmultiplegenomes.RAST.CDS.4287

2. N-Acetyl-D-glucosamine-6-phosphate amidohydrolase, EC 3.5.1.25
   H2O + N-Acetyl-D-glucosamine 6-phosphate ⇌ Acetate + D-Glucosamine phosphate  (cytosol_0)
   Genes: Photobacterium_phosphoreum_S49_bc44__testmultiplegenomes.RAST.CDS.4697 or Photobacterium_phosphoreum_S49_bc44__testmultiplegenomes.RAST.CDS.4213

3. D glucosamine 6 phosphate aminohydrolase ketol isomerizing, EC 3.5.99.6
   H2O + D-Glucosamine phosphate → NH3 + D-fructose-6-phosphate  (cytosol_0)
   Genes: Photobacterium_phosphoreum_S49_bc44__testmultiplegenomes.RAST.CDS.914

4. D-Glucosamine 1-phosphate 1,6-phosphomutase, EC 5.4.2.10
   D-Glucosamine1-phosphate ⇌ D-Glucosamine phosphate  (cytosol_0)
   Genes: Photobacterium_phosphoreum_S49_bc44__testmultiplegenomes.RAST.CDS.1365

5. N-Acetyl-D-glucosamine 6-phosphate 2-epimerase, EC 5.1.3.9
   N-Acetyl-D-glucosamine 6-phosphate ⇌ N-Acetylmannosamine 6-phosphate  (cytosol_0)
   Genes: Photobacterium_phosphoreum_S49_bc44__testmultiplegenomes.RAST.CDS.4224

6. UDP-N-acetylmuramate:NADP+ oxidoreductase, EC 1.1.1.158, 1.3.1.98
   NADP + UDP-MurNAc ⇌ NADPH + H+ + UDP-N-acetylglucosamine enolpyruvate  (cytosol_0)
   Genes: Photobacterium_phosphoreum_S49_bc44__testmultiplegenomes.RAST.CDS.1734

7. chitobiose N acetylglucosaminohydrolase, EC 3.2.1.52
   H2O + Chitobiose → 2 N-Acetyl-D-glucosamine  (cytosol_0)
   Genes: Photobacterium_phosphoreum_S49_bc44__testmultiplegenomes.RAST.CDS.4704 or Photobacterium_phosphoreum_S49_bc44__testmultiplegenomes.RAST.CDS.912 or Photobacterium_phosphoreum_S49_bc44__testmultiplegenomes.RAST.CDS.1465 or Photobacterium_phosphoreum_S49_bc44__testmultiplegenomes.RAST.CDS.911

8. ATP:N-acetyl-D-glucosamine 6-phosphotransferase, EC 2.7.1.59
   ATP + N-Acetyl-D-glucosamine → ADP + H+ + N-Acetyl-D-glucosamine 6-phosphate  (cytosol_0)
   Genes: Photobacterium_phosphoreum_S49_bc44__testmultiplegenomes.RAST.CDS.103

9. Acetyl-CoA:D-glucosamine-1-phosphate N-acetyltransferase, EC 2.3.1.157
   Acetyl-CoA + D-Glucosamine1-phosphate → CoA + H+ + N-Acetyl-D-glucosamine1-phosphate  (cytosol_0)
   Genes: (Photobacterium_phosphoreum_S49_bc44__testmultiplegenomes.RAST.CDS.1881 or Photobacterium_phosphoreum_S49_bc44__testmultiplegenomes.RAST.CDS.1882) and (Photobacterium_phosphoreum_S49_bc44__testmultiplegenomes.RAST.CDS.1881 or Photobacterium_phosphoreum_S49_bc44__testmultiplegenomes.RAST.CDS.1882)

10. UTP:N-acetyl-alpha-D-glucosamine-1-phosphate uridylyltransferase, EC 2.7.7.23
   UTP + N-Acetyl-D-glucosamine1-phosphate → PPi + UDP-N-acetylglucosamine  (cytosol_0)
   Genes: (Photobacterium_phosphoreum_S49_bc44__testmultiplegenomes.RAST.CDS.1882 or Photobacterium_phosphoreum_S49_bc44__testmultiplegenomes.RAST.CDS.1881) and (Photobacterium_phosphoreum_S49_bc44__testmultiplegenomes.RAST.CDS.1881 or Photobacterium_phosphoreum_S49_bc44__testmultiplegenomes.RAST.CDS.1882)

11. Phosphoenolpyruvate UDP N acetyl D glucosamine 1 carboxyvinyl transferase, EC 2.5.1.7
   UDP-N-acetylglucosamine + Phosphoenolpyruvate → Phosphate + UDP-N-acetylglucosamine enolpyruvate  (cytosol_0)
   Genes: Photobacterium_phosphoreum_S49_bc44__testmultiplegenomes.RAST.CDS.2295

12. N Acetylneuraminate pyruvate lyase N acetyl D mannosamine forming, EC 2.7.1.59, 4.1.3.3, 4.2.1.66
   Neu5Ac ⇌ Pyruvate + N-Acetyl-D-mannosamine  (cytosol_0)
   Genes: Photobacterium_phosphoreum_S49_bc44__testmultiplegenomes.RAST.CDS.4221

13. phosphoenolpyruvate N acetyl D mannosamine C 1 carboxyvinyltransferase phosphate hydrolysing 2 carboxy 2 oxoethyl forming, EC 2.5.1.56, 4.1.3.19
   H2O + Phosphoenolpyruvate + N-Acetyl-D-mannosamine → Phosphate + Neu5Ac  (cytosol_0)
   Genes: Photobacterium_phosphoreum_S49_bc44__testmultiplegenomes.RAST.CDS.2816

14. ATP:N-acyl-D-mannosamine 6-phosphotransferase, EC 2.7.1.60
   ATP + N-Acetyl-D-mannosamine → ADP + H+ + N-Acetylmannosamine 6-phosphate  (cytosol_0)
   Genes: Photobacterium_phosphoreum_S49_bc44__testmultiplegenomes.RAST.CDS.4225

Genes: Photobacterium_phosphoreum_S49_bc44__testmultiplegenomes.RAST.CDS.4221, Photobacterium_phosphoreum_S49_bc44__testmultiplegenomes.RAST.CDS.4697, Photobacterium_phosphoreum_S49_bc44__testmultiplegenomes.RAST.CDS.4213, Photobacterium_phosphoreum_S49_bc44__testmultiplegenomes.RAST.CDS.4287, Photobacterium_phosphoreum_S49_bc44__testmultiplegenomes.RAST.CDS.2816, Photobacterium_phosphoreum_S49_bc44__testmultiplegenomes.RAST.CDS.4225, Photobacterium_phosphoreum_S49_bc44__testmultiplegenomes.RAST.CDS.914, Photobacterium_phosphoreum_S49_bc44__testmultiplegenomes.RAST.CDS.4224, Photobacterium_phosphoreum_S49_bc44__testmultiplegenomes.RAST.CDS.1734, Photobacterium_phosphoreum_S49_bc44__testmultiplegenomes.RAST.CDS.2295, Photobacterium_phosphoreum_S49_bc44__testmultiplegenomes.RAST.CDS.4704, Photobacterium_phosphoreum_S49_bc44__testmultiplegenomes.RAST.CDS.912, Photobacterium_phosphoreum_S49_bc44__testmultiplegenomes.RAST.CDS.1465, Photobacterium_phosphoreum_S49_bc44__testmultiplegenomes.RAST.CDS.911, Photobacterium_phosphoreum_S49_bc44__testmultiplegenomes.RAST.CDS.1881, Photobacterium_phosphoreum_S49_bc44__testmultiplegenomes.RAST.CDS.1882, Photobacterium_phosphoreum_S49_bc44__testmultiplegenomes.RAST.CDS.103, Photobacterium_phosphoreum_S49_bc44__testmultiplegenomes.RAST.CDS.1365

Subsystem: Amino sugar and nucleotide sugar metabolism